# Glyoxylate and dicarboxylate metabolism - Kangiella aquimarina
KEGG pathway kam00630
Organism: Kangiella aquimarina (Prokaryotes > Bacteria > other Gammaproteobacteria > Kangiella)
The steps and any description are KEGG's general ones. This genome's genes are matched to them by orthology.
Class: Metabolism > Carbohydrate metabolism

Glyoxylate cycle (module M00012, partly present):
1) Acetyl-CoA + Oxaloacetate <=> Citrate. Citrate + CoA <=> Acetyl-CoA + H2O + Oxaloacetate (R00351, EC 2.3.3.1). Catalysed by citrate synthase: gltA (SR900_06980).
2) Citrate <=> cis-Aconitate. Citrate <=> cis-Aconitate + H2O (R01325, EC 4.2.1.3). Catalysed by aconitate hydratase: acnA (SR900_03930); aconitate hydratase 2 / 2-methylisocitrate dehydratase: acnB (SR900_09305).
3) cis-Aconitate <=> Isocitrate. Isocitrate <=> cis-Aconitate + H2O (R01900, EC 4.2.1.3). Catalysed by aconitate hydratase: acnA; aconitate hydratase 2 / 2-methylisocitrate dehydratase: acnB.
4) Isocitrate => Glyoxylate. Reaction R00479. No gene is listed for this step.
5) Acetyl-CoA + Glyoxylate => (S)-Malate. Reaction R00472 or R00473 then R10612. No gene is listed for this step.
6) (S)-Malate <=> Oxaloacetate. (S)-Malate + NAD+ <=> Oxaloacetate + NADH + H+ (R00342, EC 1.1.1.37). Catalysed by malate dehydrogenase: SR900_02765.

Further reactions:
* Acetyl-CoA => Acetoacetyl-CoA. 2 Acetyl-CoA <=> CoA + Acetoacetyl-CoA (R00238, EC 2.3.1.9). Catalysed by acetyl-CoA C-acetyltransferase: SR900_09250.
* 2-Methylfumaryl-CoA => L-erythro-3-Methylmalyl-CoA. L-erythro-3-Methylmalyl-CoA <=> 2-Methylfumaryl-CoA + H2O (R05076, EC 4.2.1.148). Catalysed by 2-methylfumaryl-CoA hydratase: SR900_06895.
* 2-Phosphoglycolate => Glycolate. 2-Phosphoglycolate + H2O <=> Glycolate + Orthophosphate (R01334, EC 3.1.3.18). Catalysed by phosphoglycolate phosphatase: SR900_08695.
* Glycine => L-Serine. 5,10-Methylenetetrahydrofolate + Glycine + H2O <=> Tetrahydrofolate + L-Serine (R00945, EC 2.1.2.1). Catalysed by glycine hydroxymethyltransferase: glyA (SR900_12245).
* Hydroxypyruvate => D-Glycerate. D-Glycerate + NAD+ <=> Hydroxypyruvate + NADH + H+ (R01388, EC 1.1.1.29). Catalysed by glycerate dehydrogenase: SR900_01200.
* Glycine => Ammonia. Glycine + Tetrahydrofolate + NAD+ <=> 5,10-Methylenetetrahydrofolate + Ammonia + CO2 + NADH + H+ (R01221, EC 1.4.1.27). Catalysed by glycine cleavage system P protein (glycine dehydrogenase): gcvP (SR900_02670); dihydrolipoyl dehydrogenase: lpdA (SR900_11060); glycine cleavage system T protein (aminomethyltransferase): gcvT (SR900_02660); glycine cleavage system H protein: gcvH (SR900_02665).
* Glycolate <=> Glyoxylate. Glycolate + NAD+ <=> Glyoxylate + NADH + H+ (R00717, EC 1.1.1.29). Catalysed by glycerate dehydrogenase: SR900_01200.
* L-Glutamate => L-Glutamine. ATP + L-Glutamate + Ammonia <=> ADP + Orthophosphate + L-Glutamine (R00253, EC 6.3.1.2). Catalysed by glutamine synthetase: glnA (SR900_03520).
* Acetate => Acetyl-CoA. ATP + Acetate + CoA <=> AMP + Diphosphate + Acetyl-CoA (R00235, EC 6.2.1.1). Catalysed by acetyl-CoA synthetase: acs (SR900_00335), SR900_06885.
* N-Formylderivatives => Formate. N-Formyl-L-glutamate + H2O <=> Formate + L-Glutamate (R00525, EC 3.5.1.68). Catalysed by N-formylglutamate deformylase: hutG (SR900_07060).

Compounds on the reference map, across all species:
Oxygen; CO2; Ammonia; Pyruvate; Acetyl-CoA; L-Glutamate; 2-Oxoglutarate; Hydrogen peroxide; Acetate; Oxaloacetate; Glycine; Succinate; Glyoxylate; Formate; L-Glutamine; L-Serine; Succinyl-CoA; Propanoyl-CoA; Glycerone phosphate; Butanoyl-CoA; (S)-Malate; Citrate; Glycolate; Hydroxypyruvate; 3-Phospho-D-glycerate; Oxalate; D-Glycerate; Glycolaldehyde; Isocitrate; Oxalyl-CoA; Acetoacetyl-CoA; cis-Aconitate; meso-Tartaric acid; 2-Phospho-D-glycerate; (S)-Methylmalonyl-CoA; Formyl-CoA; Crotonoyl-CoA; Pentanoyl-CoA; (R,R)-Tartaric acid; Dihydroxyfumarate; 2-Phosphoglycolate; 4-Hydroxy-2-oxoglutarate; 2-Hydroxy-3-oxopropanoate; D-Ribulose 1,5-bisphosphate; (R)-Methylmalonyl-CoA; Ethylene glycol; Mesaconate; 3-Ethylmalate; 3-Oxalomalate; 3-Propylmalate; Formyl phosphate; 2-Hydroxy-3-oxoadipate; 2-Hydroxy-3-oxosuccinate; trans-2,3-Epoxysuccinate; (R)-3-Hydroxybutanoyl-CoA; L-threo-3-Methylaspartate; L-Malyl-CoA; L-erythro-3-Methylmalyl-CoA; 2-Methylfumaryl-CoA; N-Formylderivatives; (2S)-Ethylmalonyl-CoA; (2S)-Methylsuccinyl-CoA; (2R)-Ethylmalonyl-CoA; D-Ribulose 1-phosphate

Modules complete in this genome:
* Glycine cleavage system (M00621)

Related pathways:
* Glycolysis / Gluconeogenesis; Citrate cycle (TCA cycle); Pentose phosphate pathway; Fatty acid degradation; Purine metabolism; Alanine, aspartate and glutamate metabolism; Glycine, serine and threonine metabolism; Pyruvate metabolism; Carbon fixation by Calvin cycle; Vitamin B6 metabolism; Nitrogen metabolism
